MapMan bin: Secondary metabolism > phenolics
Species: Lolium perenne
Database: MapMan bin assignment (PLAZA 5.0)
Identifier: 9.2
Parent bin: Secondary metabolism
Child terms with annotated genes: Secondary metabolism > phenolics > p-coumaroyl-CoA biosynthesis (31); Secondary metabolism > phenolics > flavonoid biosynthesis (37)

Secondary metabolism > phenolics > p-coumaroyl-CoA biosynthesis (31):
V3.Lp_chr2_0G17966, V3.Lp_chr2_0G17968, V3.Lp_chr2_0G17974, V3.Lp_chr2_0G17976, V3.Lp_chr2_0G6650, V3.Lp_chr3_0G17444, V3.Lp_chr3_0G17446, V3.Lp_chr3_0G17448, V3.Lp_chr3_0G17452, V3.Lp_chr3_0G17454, V3.Lp_chr3_0G17808, V3.Lp_chr3_0G4586, V3.Lp_chr4_0G10500, V3.Lp_chr4_0G10520, V3.Lp_chr4_0G10524, V3.Lp_chr4_0G10552, V3.Lp_chr4_0G20032, V3.Lp_chr4_0G2268, V3.Lp_chr4_0G25654, V3.Lp_chr4_0G6708, V3.Lp_chr4_0G6710, V3.Lp_chr5_0G9690, V3.Lp_chr6_0G10430, V3.Lp_chr6_0G10436, V3.Lp_chr6_0G13964,
V3.Lp_chr6_0G5218, V3.Lp_chr6_0G6578, V3.Lp_chr6_0G6748, V3.Lp_chr7_0.1G11734, V3.Lp_chr7_0.1G5298, V3.Lp_scaffold_5531G6

Secondary metabolism > phenolics > flavonoid biosynthesis (37):
V3.Lp_chr1_0G8038, V3.Lp_chr2_0G1158, V3.Lp_chr2_0G21420, V3.Lp_chr2_0G21436, V3.Lp_chr2_0G22914, V3.Lp_chr2_0G23432, V3.Lp_chr2_0G23434, V3.Lp_chr3_0G13690, V3.Lp_chr3_0G17092, V3.Lp_chr3_0G19044, V3.Lp_chr3_0G21542, V3.Lp_chr3_0G22492, V3.Lp_chr4_0G16536, V3.Lp_chr4_0G22924, V3.Lp_chr4_0G2608, V3.Lp_chr4_0G27616, V3.Lp_chr4_0G4752, V3.Lp_chr4_0G4816, V3.Lp_chr4_0G4824, V3.Lp_chr4_0G4836, V3.Lp_chr5_0G8760, V3.Lp_chr5_0G9492, V3.Lp_chr6_0G16904, V3.Lp_chr6_0G19442, V3.Lp_chr6_0G8394,
V3.Lp_chr7_0.1G10074, V3.Lp_chr7_0.1G10492, V3.Lp_chr7_0.1G10650, V3.Lp_chr7_0.1G1640, V3.Lp_chr7_0.1G302, V3.Lp_chr7_0.1G4612, V3.Lp_chr7_0.1G4914, V3.Lp_chr7_0.1G50, V3.Lp_chr7_0.1G6996, V3.Lp_chr7_0.1G7158, V3.Lp_chr7_0.1G7162, V3.Lp_scaffold_279G20
